Pyridoxal 5'-phosphate biosynthesis in Exophiala oligosperma

Class: Cofactor biosynthesis. Proteins placed by automatic annotation (unreviewed entries).

Member: pyridoxal 5'-phosphate synthase (glutamine hydrolyzing) (EC 4.3.3.6). Genes: PV06_09342 (A0A0D2DRL2)
  aldehydo-D-ribose 5-phosphate + D-glyceraldehyde 3-phosphate + L-glutamine = pyridoxal 5'-phosphate + L-glutamate + phosphate + 3 H2O + H(+) [RHEA:31507]
